Protein homeostasis > ubiquitin-proteasome system > ubiquitin-fold protein conjugation > Cullin-based ubiquitylation complexes > CUL3-BTB E3 ubiquitin ligase complexes > BTB/POZ substrate adaptor activities > substrate adaptor (NPY)
Secale cereale, MapMan bin assignment (PLAZA 5.0)

Identifier: 19.2.2.8.2.2.8
Parent bin: Protein homeostasis > ubiquitin-proteasome system > ubiquitin-fold protein conjugation > Cullin-based ubiquitylation complexes > CUL3-BTB E3 ubiquitin ligase complexes > BTB/POZ substrate adaptor activities

Genes assigned to this bin (5):
- GWHGASIY024709
- GWHGASIY038041
- GWHGASIY018925
- GWHGASIY021373
- GWHGASIY026310
